NAD salvage pathway II (PNC IV cycle) in Fragilariopsis cylindrus
Subsystem of 16bestgem Fragilariopsis cylindrus, a genome-scale metabolic model of Fragilariopsis cylindrus. It holds 4 reactions and 6 genes.

1. NAD+ phosphohydrolase (NADPYROPHOSPHAT-RXN)
   NAD+ + H2O → AMP + β-nicotinamide D-ribonucleotide + 2 H+  (cytosol)
   Genes: (FRACYDRAFT_161145) or (FRACYDRAFT_163975 and FRACYDRAFT_161145)

2. ATP:nicotinamide-nucleotide adenylyltransferase (NICONUCADENYLYLTRAN-RXN)
   β-nicotinate D-ribonucleotide + ATP + H+ → nicotinate adenine dinucleotide + diphosphate  (cytosol)
   Genes: (FRACYDRAFT_195398) or (FRACYDRAFT_184786)

3. Deamido-NAD+:L-glutamine amido-ligase (AMP-forming) (NAD-SYNTH-GLN-RXN)
   ATP + nicotinate adenine dinucleotide + L-glutamine + H2O → H+ + L-glutamate + AMP + diphosphate + NAD+  (cytosol)
   Genes: FRACYDRAFT_183660 and FRACYDRAFT_199791

4. Deamino-NAD+:ammonia ligase (AMP-forming) (NAD-SYNTH-NH3-RXN)
   ammonium + ATP + nicotinate adenine dinucleotide → H+ + AMP + diphosphate + NAD+  (cytosol)
   Genes: FRACYDRAFT_183660 and FRACYDRAFT_199791